# Thiamine metabolism - Paraburkholderia fungorum
KEGG pathway bfn00730
Organism: Paraburkholderia fungorum (Prokaryotes > Bacteria > Betaproteobacteria > Paraburkholderia)
The steps and any description are KEGG's general ones. This genome's genes are matched to them by orthology.
Class: Metabolism > Metabolism of cofactors and vitamins

## Thiamine biosynthesis, prokaryotes, AIR (+ DXP/glycine) => TMP/TPP (module M00895, partly present)
(1) Sulfur-carrier protein => Adenylyl-[sulfur-carrier protein]. Reaction R07459. No gene is listed for this step.
(2) Adenylyl-[sulfur-carrier protein] => Thiocarboxy-[sulfur-carrier protein]. Reaction R07461. No gene is listed for this step.
(3) New starting compound: Glycine => Iminoglycine. Glycine + Oxygen <=> Iminoglycine + Hydrogen peroxide (R07463, EC 1.4.3.19). Catalysed by glycine oxidase: OI25_1833.
(4) 1-Deoxy-D-xylulose 5-phosphate + Iminoglycine + Thiocarboxy-[sulfur-carrier protein] => 2-[(2R,5Z)-2-Carboxy-4-methylthiazol-5(2H)-ylidene]ethyl phosphate. 1-Deoxy-D-xylulose 5-phosphate + Iminoglycine + Thiocarboxy-[sulfur-carrier protein] <=> 2-[(2R,5Z)-2-Carboxy-4-methylthiazol-5(2H)-ylidene]ethyl phosphate + Sulfur-carrier protein + 2 H2O (R10247, EC 2.8.1.10). Catalysed by thiazole synthase: OI25_1835.
(5) 2-[(2R,5Z)-2-Carboxy-4-methylthiazol-5(2H)-ylidene]ethyl phosphate => 2-(2-Carboxy-4-methylthiazol-5-yl)ethyl phosphate. Reaction R09977. No gene is listed for this step.
(6) New starting compound: Aminoimidazole ribotide => 4-Amino-2-methyl-5-(phosphooxymethyl)pyrimidine. Aminoimidazole ribotide + S-Adenosyl-L-methionine <=> 4-Amino-2-methyl-5-(phosphooxymethyl)pyrimidine + 5'-Deoxyadenosine + L-Methionine + Formate + CO (R03472, EC 4.1.99.17). Catalysed by phosphomethylpyrimidine synthase: thiC (OI25_2740).
(7) 4-Amino-2-methyl-5-(phosphooxymethyl)pyrimidine => 4-Amino-5-hydroxymethyl-2-methylpyrimidine diphosphate. ATP + 4-Amino-2-methyl-5-(phosphooxymethyl)pyrimidine <=> ADP + 4-Amino-5-hydroxymethyl-2-methylpyrimidine diphosphate (R04509, EC 2.7.4.7). Catalysed by hydroxymethylpyrimidine/phosphomethylpyrimidine kinase: thiD (OI25_3120), OI25_849.
(8) 4-Amino-5-hydroxymethyl-2-methylpyrimidine diphosphate + 2-(2-Carboxy-4-methylthiazol-5-yl)ethyl phosphate => Thiamin monophosphate. 4-Amino-5-hydroxymethyl-2-methylpyrimidine diphosphate + 2-(2-Carboxy-4-methylthiazol-5-yl)ethyl phosphate <=> Thiamin monophosphate + Diphosphate + CO2 (R10712, EC 2.5.1.3). Catalysed by thiamine-phosphate pyrophosphorylase: OI25_1836.
(9) Thiamin monophosphate => Thiamin diphosphate. ATP + Thiamin monophosphate <=> ADP + Thiamin diphosphate (R00617, EC 2.7.4.16). Catalysed by thiamine-monophosphate kinase: thiL (OI25_2015).

## Thiamine salvage pathway, HMP/HET => TMP (module M00899, partly present)
(1) 5-(2-Hydroxyethyl)-4-methylthiazole => 4-Methyl-5-(2-phosphooxyethyl)thiazole. Reaction R04448. No gene is listed for this step.
(2) New starting compound: 4-Amino-5-hydroxymethyl-2-methylpyrimidine => 4-Amino-2-methyl-5-(phosphooxymethyl)pyrimidine. ATP + 4-Amino-5-hydroxymethyl-2-methylpyrimidine <=> ADP + 4-Amino-2-methyl-5-(phosphooxymethyl)pyrimidine (R03471, EC 2.7.1.49). Catalysed by hydroxymethylpyrimidine/phosphomethylpyrimidine kinase: thiD, OI25_849.
(3) 4-Amino-2-methyl-5-(phosphooxymethyl)pyrimidine => 4-Amino-5-hydroxymethyl-2-methylpyrimidine diphosphate. Reaction R04509 (thiD, OI25_849), as in step 7 of module M00895.
(4) 4-Amino-5-hydroxymethyl-2-methylpyrimidine diphosphate + 4-Methyl-5-(2-phosphooxyethyl)thiazole => Thiamin monophosphate. 4-Amino-5-hydroxymethyl-2-methylpyrimidine diphosphate + 4-Methyl-5-(2-phosphooxyethyl)thiazole <=> Diphosphate + Thiamin monophosphate (R03223, EC 2.5.1.3). Catalysed by thiamine-phosphate pyrophosphorylase: OI25_1836.

## Further reactions
  Thiamin monophosphate => Thiamine. Thiamin monophosphate + H2O <=> Thiamine + Orthophosphate (R02135, EC 3.1.3.100). Catalysed by ribosome biogenesis GTPase / thiamine phosphate phosphatase: rsgA (OI25_2450).
  Thiamin diphosphate => Thiamin monophosphate. Thiamin diphosphate + H2O <=> Thiamin monophosphate + Orthophosphate (R00615, EC 3.6.1.-). Catalysed by ribosome biogenesis GTPase / thiamine phosphate phosphatase: rsgA.
  Thiamin diphosphate => Thiamin triphosphate. Thiamin diphosphate + ADP <=> Thiamin triphosphate + AMP (R11319, EC 2.7.4.3). Catalysed by adenylate kinase: OI25_1433, adk (OI25_2223).
  D-Glyceraldehyde 3-phosphate + Pyruvate => 1-Deoxy-D-xylulose 5-phosphate. Pyruvate + D-Glyceraldehyde 3-phosphate <=> 1-Deoxy-D-xylulose 5-phosphate + CO2 (R05636, EC 2.2.1.7). Catalysed by 1-deoxy-D-xylulose-5-phosphate synthase: dxs (OI25_5238).
  [Enzyme]-cysteine + L-Cysteine => [Enzyme]-S-sulfanylcysteine. [Enzyme]-cysteine + L-Cysteine <=> [Enzyme]-S-sulfanylcysteine + L-Alanine (R07460, EC 2.8.1.7). Catalysed by cysteine desulfurase: iscS (OI25_2852).
